Methionine and cysteine metabolism in Brevundimonas subvibrioides ATCC 15264
Subsystem of AGORA2 Brevundimonas subvibrioides ATCC 15264, a genome-scale metabolic model of Brevundimonas subvibrioides ATCC 15264, version 2.01. It holds 17 reactions and 16 genes.

1. Adenosylhomocysteinase (AHC), EC 3.3.1.1
   S-Adenosyl-L-homocysteine + Water <-> Adenosine + L-homocysteine  (cytosol)
   Genes: BRESU_RS00180

2. Cystathionine Beta-Synthase (CYSTS), EC 4.2.1.22
   L-homocysteine + L-serine -> L-cystathionine + Water  (cytosol)
   Genes: BRESU_RS07920

3. Cystathionine G-Lyase (CYSTGL), EC 4.4.1.1
   L-cystathionine + Water -> 2-Oxobutanoate + L-cysteine + Ammonium  (cytosol)
   Genes: BRESU_RS07925

4. O-succinylhomoserine lyase (elimination), reversible (SHSL4r), EC 4.2.99.9
   Water + O-Succinyl-L-homoserine <-> 2-Oxobutanoate + proton + Ammonium + Succinate  (cytosol)
   Genes: BRESU_RS05305

5. O-succinylhomoserine lyase reversible (SHSL1r), EC 4.2.99.9
   L-cysteine + O-Succinyl-L-homoserine <-> L-cystathionine + proton + Succinate  (cytosol)
   Genes: BRESU_RS05305

6. cystathionine b-lyase (CYSTL), EC 4.4.1.8
   L-cystathionine + Water -> L-homocysteine + Ammonium + Pyruvate  (cytosol)
   Genes: BRESU_RS09515

7. 5-MethyltetrahydrofolateL-homocysteine S-methyltransferase (METSr), EC 2.1.1.13
   5-Methyltetrahydrofolate + L-homocysteine <-> proton + L-methionine + 5,6,7,8-Tetrahydrofolate  (cytosol)
   Genes: BRESU_RS11515 or BRESU_RS11520

8. Methionine Adenosyltransferase (METAT), EC 2.5.1.6
   ATP + Water + L-methionine -> S-Adenosyl-L-methionine + hydrogenphosphate + Diphosphate  (cytosol)
   Genes: BRESU_RS01955

9. L-methionine-S-oxide reductase, reversible (METSOXR1r), EC 1.8.4.13, 1.8.4.14
   L-Methionine Sulfoxide + Reduced thioredoxin <-> Water + L-methionine + Oxidized thioredoxin  (cytosol)
   Genes: BRESU_RS14245 or BRESU_RS16275

10. cysteine synthase (Thiosulfate) (CYSS3r), EC 2.5.1.47
   O-Acetyl-L-serine + Reduced thioredoxin + thiosulfate(2-) <-> Acetate + L-cysteine + proton + Sulfite + Oxidized thioredoxin  (cytosol)
   Genes: BRESU_RS05980

11. Cysteine Desulfhydrase (CYSDS), EC 4.4.1.1
   L-cysteine + Water -> Hydrogen sulfide + Ammonium + Pyruvate  (cytosol)
   Genes: BRESU_RS07925 or BRESU_RS09515

12. cysteine synthase (CYSS), EC 2.5.1.47
   O-Acetyl-L-serine + Hydrogen sulfide -> Acetate + L-cysteine + proton  (cytosol)
   Genes: BRESU_RS05980 or BRESU_RS07380

13. O-Acetyl-L-homoserine succinate-lyase (adding cysteine) (METB1), EC 2.5.1.48
   O-Acetyl-L-homoserine + L-cysteine -> Acetate + L-cystathionine + proton  (cytosol)
   Genes: BRESU_RS05305

14. S-adenosylhomocysteine nucleosidase reversible (AHCYSNS_r), EC 3.2.2.9
   S-Adenosyl-L-homocysteine + Water <-> Adenine + S-Ribosyl-L-homocysteine  (cytosol)
   Genes: BRESU_RS08080 and BRESU_RS08080

15. homoserine O-trans-acetylase (HSERTA), EC 2.3.1.31
   Acetyl-CoA + L-homoserine <-> O-Acetyl-L-homoserine + Coenzyme A  (cytosol)
   Genes: BRESU_RS05310

16. RE3009C
   Phosphoadenosine phosphosulfate + Reduced thioredoxin -> 2 proton + adenosine 3,5-bismonophosphate(4-) + Sulfite + Oxidized thioredoxin  (cytosol)
   Genes: BRESU_RS07375 and BRESU_RS07375

17. Serine acetyltransferase (EC 2.3.1.30) (SERATi)
   Acetyl-CoA + L-serine -> O-Acetyl-L-serine + Coenzyme A  (cytosol)
   Genes: BRESU_RS07985